Organism: Gossypium hirsutum
Source: MapMan bin assignment (PLAZA 5.0)

Genes assigned to this bin (4):
Gohir.A05G024500, Gohir.D07G007000, Gohir.D05G026000, Gohir.A07G005100

MapMan bin: Cell cycle organisation > cell cycle control > cyclin-dependent regulation > cyclin-dependent protein kinase complex > catalytic component CDKF
Identifier: 13.1.1.2.6
Parent bin: Cell cycle organisation > cell cycle control > cyclin-dependent regulation > cyclin-dependent protein kinase complex
